A KEGG organism pathway
Organism: Thermomonas aquatica (Prokaryotes > Bacteria > other Gammaproteobacteria > Thermomonas)
Derived from the reference map by orthology, which does not show that the pathway is active here.

Reactions:
- di-trans,poly-cis-Undecaprenyl diphosphate => di-trans,poly-cis-Undecaprenyl phosphate. di-trans,poly-cis-Undecaprenyl diphosphate + H2O <=> di-trans,poly-cis-Undecaprenyl phosphate + Orthophosphate (R05627, EC 3.6.1.27). Catalysed by undecaprenyl-diphosphatase: FHQ07_08195; undecaprenyl-diphosphatase: FHQ07_03435.
- UDP-N-acetyl-D-glucosamine + di-trans,poly-cis-Undecaprenyl phosphate => N-Acetyl-alpha-D-glucosaminyl-diphospho-ditrans,octacis-undecaprenol. UDP-N-acetyl-D-glucosamine + di-trans,poly-cis-Undecaprenyl phosphate <=> N-Acetyl-alpha-D-glucosaminyl-diphospho-ditrans,octacis-undecaprenol + UMP (R12859, EC 2.7.8.33). Catalysed by UDP-GlcNAc:undecaprenyl-phosphate/decaprenyl-phosphate GlcNAc-1-phosphate transferase: FHQ07_00345, FHQ07_00380.

The pathway described above: Teichoic acid biosynthesis - Thermomonas aquatica
KEGG pathway thes00552
Class: Metabolism > Glycan biosynthesis and metabolism
